Organism: Pontibacter korlensis. Proteins placed by automatic annotation (unreviewed entries).

Member: beta-ketoacyl-[acyl-carrier-protein] synthase III (EC 2.3.1.180). Genes: fabH (PKOR_14700, A0A0E3UXC2), fabH (PKOR_16445, A0A0E3UYD8)
  malonyl-[ACP] + acetyl-CoA + H(+) = 3-oxobutanoyl-[ACP] + CO2 + CoA [RHEA:12080]
Member: 3-oxoacyl-[acyl-carrier-protein] reductase (EC 1.1.1.100). Genes: PKOR_12490 (A0A0E3ZH01)
  a (3R)-hydroxyacyl-[ACP] + NADP(+) = a 3-oxoacyl-[ACP] + NADPH + H(+) [RHEA:17397]
Member: beta-ketoacyl-[acyl-carrier-protein] synthase I (EC 2.3.1.41); beta-ketoacyl-[acyl-carrier-protein] synthase II (EC 2.3.1.179). Genes: PKOR_10540 (A0A0E3UWK4)
  a fatty acyl-[ACP] + malonyl-[ACP] + H(+) = a 3-oxoacyl-[ACP] + holo-[ACP] + CO2 [RHEA:22836]
  (9Z)-hexadecenoyl-[ACP] + malonyl-[ACP] + H(+) = 3-oxo-(11Z)-octadecenoyl-[ACP] + holo-[ACP] + CO2 [RHEA:55040]
Other members. Genes: acpP (PKOR_10535, A0A0E3UXC6), PKOR_17135 (A0A0E3ZFR2)

Pathway: fatty acid biosynthesis (lipid metabolism) in Pontibacter korlensis.
